Clusters of the STRING functional association network
Organism: Strongylocentrotus purpuratus

Mixed, incl. Regulation of NADP metabolic process, and Gluconeogenesis: W4XAU4_STRPU, W4XEK3_STRPU, W4XUQ0_STRPU, W4Y5X1_STRPU, W4YAP7_STRPU, W4YDI9_STRPU, W4YFN3_STRPU, W4YJV3_STRPU, W4Z642_STRPU, W4ZGH4_STRPU, W4ZJP6_STRPU
Mixed, incl. Gluconeogenesis, and Phosphofructokinase: W4XUQ0_STRPU, W4Y5X1_STRPU, W4YAP7_STRPU, W4YDI9_STRPU, W4YFN3_STRPU, W4ZGH4_STRPU
Fructose 6-phosphate metabolic process, and Fructose-bisphosphate aldolase class-I: W4XEL7_STRPU, W4XTQ7_STRPU, W4YAR9_STRPU, W4YKR3_STRPU, W4ZHA1_STRPU
Mixed, incl. RNA-DNA hybrid ribonuclease activity, and Glyceraldehyde 3-phosphate dehydrogenase, C-terminal domain: W4XLD9_STRPU, W4Y3U0_STRPU, W4YDJ0_STRPU, W4YZP4_STRPU, W4ZAM1_STRPU, W4ZFU0_STRPU
Pentose-phosphate shunt: W4XCI0_STRPU, W4XGH6_STRPU, W4XU30_STRPU, W4YKX5_STRPU, W4YSW8_STRPU, W4YZU4_STRPU, W4Z2Y1_STRPU, W4Z6B8_STRPU, W4Z773_STRPU, W4Z8A7_STRPU, W4ZF60_STRPU, W4ZGG7_STRPU, W4ZJU6_STRPU
Pentose-phosphate shunt: W4XCI0_STRPU, W4YKX5_STRPU, W4YSW8_STRPU, W4Z2Y1_STRPU, W4ZF60_STRPU, W4ZJU6_STRPU
Mixed, incl. NB-ARC domain, and Histone H2B: H3IPI3_STRPU, H3IWS8_STRPU, W4XJN4_STRPU, W4YDK7_STRPU, W4ZEY6_STRPU
Mixed, incl. Hexokinase, and glucose-6-phosphatase activity: W4XZ65_STRPU, W4YA14_STRPU, W4YGH1_STRPU, W4YU83_STRPU, W4YUK7_STRPU, W4YYE8_STRPU, W4Z2L5_STRPU
Malate/L-lactate dehydrogenase, and Fumarate hydratase activity: W4XJ69_STRPU, W4Y7Y5_STRPU, W4Y8Y1_STRPU, W4YAH0_STRPU, W4YEG5_STRPU, W4YGK3_STRPU, W4YMQ4_STRPU, W4YZA6_STRPU
Mixed, incl. Nucleotide-sugar biosynthetic process, and Galactose catabolism: W4X9Z3_STRPU, W4XEZ6_STRPU, W4XGH7_STRPU, W4XGK4_STRPU, W4XHA5_STRPU, W4XJS6_STRPU, W4XMZ1_STRPU, W4XP72_STRPU, W4XP90_STRPU, W4XPZ6_STRPU, W4XQ37_STRPU, W4XQ80_STRPU, W4XRD5_STRPU, W4XRV9_STRPU, W4XTN8_STRPU, W4XTY8_STRPU, W4XX07_STRPU, W4Y2U4_STRPU, W4Y4D9_STRPU, W4Y820_STRPU, W4YD09_STRPU, W4YEY1_STRPU, W4YI44_STRPU, W4YN00_STRPU, W4YPE4_STRPU, W4YR55_STRPU, W4YRB2_STRPU, W4YT23_STRPU, W4YT75_STRPU, W4YTM2_STRPU, W4YUC3_STRPU, W4YVM7_STRPU, W4YX74_STRPU, W4YXZ9_STRPU, W4Z0Q0_STRPU, W4Z6R7_STRPU, W4ZE92_STRPU, W4ZG83_STRPU, W4ZIB2_STRPU, W4ZL03_STRPU
Galactose catabolism, and Nucleotide-sugar biosynthetic process: W4X9Z3_STRPU, W4XEZ6_STRPU, W4XGK4_STRPU, W4XHA5_STRPU, W4XJS6_STRPU, W4XMZ1_STRPU, W4XP72_STRPU, W4XP90_STRPU, W4XPZ6_STRPU, W4XQ37_STRPU, W4XRD5_STRPU, W4XRV9_STRPU, W4XTN8_STRPU, W4XTY8_STRPU, W4XX07_STRPU, W4Y4D9_STRPU, W4Y820_STRPU, W4YD09_STRPU, W4YEY1_STRPU, W4YI44_STRPU, W4YR55_STRPU, W4YRB2_STRPU, W4YT23_STRPU, W4YVM7_STRPU, W4YXZ9_STRPU, W4ZG83_STRPU, W4ZIB2_STRPU, W4ZL03_STRPU
Nucleotide-sugar biosynthetic process, and Galactose catabolism: W4X9Z3_STRPU, W4XEZ6_STRPU, W4XGK4_STRPU, W4XHA5_STRPU, W4XJS6_STRPU, W4XMZ1_STRPU, W4XP72_STRPU, W4XQ37_STRPU, W4XRD5_STRPU, W4XTN8_STRPU, W4Y4D9_STRPU, W4Y820_STRPU, W4YD09_STRPU, W4YEY1_STRPU, W4YI44_STRPU, W4YRB2_STRPU, W4YT23_STRPU, W4YXZ9_STRPU, W4ZG83_STRPU, W4ZL03_STRPU
Nucleotide-sugar biosynthetic process, and Phosphoglucomutase/phosphomannomutase, alpha/beta/alpha domain I: W4XEZ6_STRPU, W4XGK4_STRPU, W4XHA5_STRPU, W4XMZ1_STRPU, W4XP72_STRPU, W4XQ37_STRPU, W4XTN8_STRPU, W4Y820_STRPU, W4YD09_STRPU, W4YI44_STRPU, W4YXZ9_STRPU, W4ZG83_STRPU, W4ZL03_STRPU
UDP-N-acetylglucosamine biosynthetic process, and Galactose metabolic process: W4XGK4_STRPU, W4XHA5_STRPU, W4XQ37_STRPU, W4XTN8_STRPU, W4YXZ9_STRPU, W4ZG83_STRPU, W4ZL03_STRPU
Synthesis of GDP-mannose: W4X9Z3_STRPU, W4XJS6_STRPU, W4XRD5_STRPU, W4YEY1_STRPU, W4YRB2_STRPU, W4YT23_STRPU
Galactose metabolic process: W4XP90_STRPU, W4XRV9_STRPU, W4XTY8_STRPU, W4YR55_STRPU, W4YVM7_STRPU, W4ZIB2_STRPU
Synthesis of UDP-N-acetyl-glucosamine, and Glucosamine-6-phosphate isomerases/6-phosphogluconolactonase: W4XGH7_STRPU, W4XQ80_STRPU, W4Y2U4_STRPU, W4YN00_STRPU, W4YPE4_STRPU, W4YT75_STRPU, W4YTM2_STRPU, W4YUC3_STRPU, W4YX74_STRPU, W4Z0Q0_STRPU, W4Z6R7_STRPU, W4ZE92_STRPU
Amino sugar catabolic process, and UDP-N-acetylglucosamine biosynthetic process: W4XQ80_STRPU, W4Y2U4_STRPU, W4YT75_STRPU, W4YTM2_STRPU, W4Z0Q0_STRPU, W4Z6R7_STRPU, W4ZE92_STRPU
Digestion of dietary carbohydrate, and Glycogen metabolism: W4XCD1_STRPU, W4XD09_STRPU, W4XHV8_STRPU, W4XLE4_STRPU, W4XMD0_STRPU, W4XPA5_STRPU, W4XPN0_STRPU, W4Y268_STRPU, W4Y6S1_STRPU, W4Y9Q9_STRPU, W4Y9R0_STRPU, W4Y9R1_STRPU, W4YFY6_STRPU, W4YKC9_STRPU, W4YMZ3_STRPU, W4YNZ9_STRPU, W4YP00_STRPU, W4YPD2_STRPU, W4YQ33_STRPU, W4YTZ4_STRPU, W4YVN3_STRPU, W4Z2M1_STRPU, W4Z2S1_STRPU, W4Z5U6_STRPU, W4Z6K6_STRPU, W4Z6T2_STRPU, W4Z8R1_STRPU, W4ZB65_STRPU, W4ZDM2_STRPU, W4ZF53_STRPU, W4ZF92_STRPU, W4ZH86_STRPU, W4ZHD3_STRPU, W4ZIR8_STRPU, W4ZIT9_STRPU
Starch and sucrose metabolism, and Glycogen metabolism: W4XCD1_STRPU, W4XD09_STRPU, W4XHV8_STRPU, W4XMD0_STRPU, W4XPA5_STRPU, W4XPN0_STRPU, W4Y268_STRPU, W4Y6S1_STRPU, W4Y9Q9_STRPU, W4Y9R1_STRPU, W4YFY6_STRPU, W4YKC9_STRPU, W4YMZ3_STRPU, W4YNZ9_STRPU, W4YPD2_STRPU, W4YQ33_STRPU, W4YTZ4_STRPU, W4YVN3_STRPU, W4Z2M1_STRPU, W4Z2S1_STRPU, W4Z6K6_STRPU, W4Z6T2_STRPU, W4Z8R1_STRPU, W4ZB65_STRPU, W4ZDM2_STRPU, W4ZF92_STRPU, W4ZH86_STRPU, W4ZHD3_STRPU, W4ZIR8_STRPU, W4ZIT9_STRPU
Glycogen metabolism, and Digestion of dietary carbohydrate: W4XCD1_STRPU, W4XD09_STRPU, W4XHV8_STRPU, W4XMD0_STRPU, W4XPA5_STRPU, W4XPN0_STRPU, W4Y268_STRPU, W4Y6S1_STRPU, W4YFY6_STRPU, W4YKC9_STRPU, W4YMZ3_STRPU, W4YNZ9_STRPU, W4YQ33_STRPU, W4YTZ4_STRPU, W4Z2M1_STRPU, W4Z2S1_STRPU, W4Z8R1_STRPU, W4ZB65_STRPU, W4ZDM2_STRPU, W4ZF92_STRPU, W4ZH86_STRPU, W4ZHD3_STRPU, W4ZIR8_STRPU, W4ZIT9_STRPU
Glycogen metabolism, and N-acylmannosamine kinase activity: W4XCD1_STRPU, W4XD09_STRPU, W4XHV8_STRPU, W4XMD0_STRPU, W4XPA5_STRPU, W4XPN0_STRPU, W4Y268_STRPU, W4Y6S1_STRPU, W4YFY6_STRPU, W4YKC9_STRPU, W4YMZ3_STRPU, W4YQ33_STRPU, W4Z2M1_STRPU, W4Z8R1_STRPU, W4ZDM2_STRPU, W4ZF92_STRPU, W4ZHD3_STRPU, W4ZIR8_STRPU, W4ZIT9_STRPU
Glycogen metabolism: W4XD09_STRPU, W4XHV8_STRPU, W4XMD0_STRPU, W4Y268_STRPU, W4Y6S1_STRPU, W4YKC9_STRPU, W4Z8R1_STRPU, W4ZF92_STRPU, W4ZHD3_STRPU, W4ZIR8_STRPU, W4ZIT9_STRPU
Glycogen synthesis, and 4-alpha-glucanotransferase activity: W4XD09_STRPU, W4XMD0_STRPU, W4Y268_STRPU, W4ZF92_STRPU, W4ZHD3_STRPU
N-acylmannosamine kinase activity, and Trehalase: W4XCD1_STRPU, W4XPA5_STRPU, W4XPN0_STRPU, W4YMZ3_STRPU, W4YQ33_STRPU
Starch and sucrose metabolism: W4Y9Q9_STRPU, W4YPD2_STRPU, W4YVN3_STRPU, W4Z6K6_STRPU, W4Z6T2_STRPU
Mixed, incl. Nucleoside monophosphate biosynthetic process, and Glycine metabolic process: A0A0B4J2W2, H3IV85_STRPU, W4X9I2_STRPU, W4XAF5_STRPU, W4XDX6_STRPU, W4XEV9_STRPU, W4XHX6_STRPU, W4XI20_STRPU, W4XJ67_STRPU, W4XJT6_STRPU, W4XK77_STRPU, W4XKE0_STRPU, W4XP24_STRPU, W4XPA8_STRPU, W4XPX6_STRPU, W4XSG4_STRPU, W4XTV0_STRPU, W4XV23_STRPU, W4XY34_STRPU, W4XYY3_STRPU, W4XZ14_STRPU, W4XZK8_STRPU, W4Y2A8_STRPU, W4Y3C3_STRPU, W4Y668_STRPU, W4Y6P6_STRPU, W4Y9Q8_STRPU, W4YC34_STRPU, W4YEY4_STRPU, W4YFP8_STRPU, W4YG25_STRPU, W4YHI1_STRPU, W4YLB7_STRPU, W4YM08_STRPU, W4YM40_STRPU, W4YNN8_STRPU, W4YTJ1_STRPU, W4YTT1_STRPU, W4YVD0_STRPU, W4YVL2_STRPU, W4YWD1_STRPU, W4YXP9_STRPU, W4YYR1_STRPU, W4Z187_STRPU, W4Z1I8_STRPU, W4Z296_STRPU, W4Z2B7_STRPU, W4Z3A6_STRPU, W4Z5X4_STRPU, W4Z778_STRPU, W4Z8R7_STRPU, W4Z944_STRPU, W4ZCE5_STRPU, W4ZDN0_STRPU, W4ZDU8_STRPU, W4ZGP5_STRPU, W4ZHL1_STRPU, W4ZI87_STRPU, W4ZJD5_STRPU, W4ZK67_STRPU
Nucleoside monophosphate biosynthetic process, and Glycine metabolic process: A0A0B4J2W2, H3IV85_STRPU, W4X9I2_STRPU, W4XDX6_STRPU, W4XEV9_STRPU, W4XHX6_STRPU, W4XJT6_STRPU, W4XK77_STRPU, W4XKE0_STRPU, W4XSG4_STRPU, W4XTV0_STRPU, W4XV23_STRPU, W4XY34_STRPU, W4XYY3_STRPU, W4Y2A8_STRPU, W4Y3C3_STRPU, W4Y668_STRPU, W4Y9Q8_STRPU, W4YC34_STRPU, W4YEY4_STRPU, W4YFP8_STRPU, W4YG25_STRPU, W4YHI1_STRPU, W4YM08_STRPU, W4YM40_STRPU, W4YTJ1_STRPU, W4YVL2_STRPU, W4YWD1_STRPU, W4YYR1_STRPU, W4Z187_STRPU, W4Z1I8_STRPU, W4Z2B7_STRPU, W4Z5X4_STRPU, W4Z778_STRPU, W4Z8R7_STRPU, W4Z944_STRPU, W4ZCE5_STRPU, W4ZDN0_STRPU, W4ZDU8_STRPU, W4ZHL1_STRPU, W4ZI87_STRPU, W4ZK67_STRPU
Mixed, incl. IMP biosynthetic process, and Glycine metabolic process: A0A0B4J2W2, H3IV85_STRPU, W4X9I2_STRPU, W4XDX6_STRPU, W4XHX6_STRPU, W4XJT6_STRPU, W4XK77_STRPU, W4XKE0_STRPU, W4XSG4_STRPU, W4XV23_STRPU, W4XY34_STRPU, W4XYY3_STRPU, W4Y3C3_STRPU, W4Y668_STRPU, W4Y9Q8_STRPU, W4YEY4_STRPU, W4YFP8_STRPU, W4YG25_STRPU, W4YHI1_STRPU, W4YM08_STRPU, W4YM40_STRPU, W4YTJ1_STRPU, W4YVL2_STRPU, W4YWD1_STRPU, W4YYR1_STRPU, W4Z187_STRPU, W4Z1I8_STRPU, W4Z5X4_STRPU, W4Z778_STRPU, W4Z8R7_STRPU, W4Z944_STRPU, W4ZDN0_STRPU, W4ZDU8_STRPU, W4ZHL1_STRPU, W4ZI87_STRPU, W4ZK67_STRPU
IMP biosynthetic process, and One carbon pool by folate: A0A0B4J2W2, H3IV85_STRPU, W4X9I2_STRPU, W4XDX6_STRPU, W4XHX6_STRPU, W4XK77_STRPU, W4XKE0_STRPU, W4XSG4_STRPU, W4XV23_STRPU, W4XY34_STRPU, W4Y3C3_STRPU, W4Y668_STRPU, W4Y9Q8_STRPU, W4YEY4_STRPU, W4YG25_STRPU, W4YHI1_STRPU, W4YM08_STRPU, W4YM40_STRPU, W4YVL2_STRPU, W4YYR1_STRPU, W4Z187_STRPU, W4Z1I8_STRPU, W4Z5X4_STRPU, W4Z778_STRPU, W4Z8R7_STRPU, W4Z944_STRPU, W4ZDN0_STRPU, W4ZDU8_STRPU, W4ZHL1_STRPU, W4ZI87_STRPU
De novo IMP biosynthetic process, and Adenylosuccinate synthetase: W4X9I2_STRPU, W4XDX6_STRPU, W4XK77_STRPU, W4XSG4_STRPU, W4XV23_STRPU, W4YEY4_STRPU, W4YG25_STRPU, W4YM40_STRPU, W4YVL2_STRPU, W4YYR1_STRPU, W4Z5X4_STRPU, W4Z778_STRPU, W4ZDN0_STRPU, W4ZDU8_STRPU
De novo IMP biosynthetic process: W4X9I2_STRPU, W4XDX6_STRPU, W4YEY4_STRPU, W4YVL2_STRPU, W4ZDU8_STRPU
De novo IMP biosynthetic process, and Adenylosuccinate synthetase: W4XK77_STRPU, W4XSG4_STRPU, W4XV23_STRPU, W4YM40_STRPU, W4YYR1_STRPU, W4Z778_STRPU
One carbon pool by folate, and Glycine cleavage complex: A0A0B4J2W2, H3IV85_STRPU, W4XKE0_STRPU, W4XY34_STRPU, W4Y3C3_STRPU, W4Y668_STRPU, W4Y9Q8_STRPU, W4YHI1_STRPU, W4YM08_STRPU, W4Z187_STRPU, W4Z1I8_STRPU, W4Z944_STRPU, W4ZHL1_STRPU, W4ZI87_STRPU
Glycine catabolic process, and Serine binding: W4XKE0_STRPU, W4XY34_STRPU, W4YM08_STRPU, W4ZHL1_STRPU, W4ZI87_STRPU
One carbon pool by folate: A0A0B4J2W2, H3IV85_STRPU, W4Y3C3_STRPU, W4YHI1_STRPU, W4Z1I8_STRPU
L-serine biosynthetic process: W4XJT6_STRPU, W4XYY3_STRPU, W4YFP8_STRPU, W4YTJ1_STRPU, W4YWD1_STRPU, W4ZK67_STRPU
Pyrimidine salvage, and Uracil phosphoribosyltransferase: W4XAF5_STRPU, W4XI20_STRPU, W4XPX6_STRPU, W4XZ14_STRPU, W4XZK8_STRPU, W4Y6P6_STRPU, W4YNN8_STRPU, W4YXP9_STRPU, W4Z296_STRPU, W4Z3A6_STRPU, W4ZGP5_STRPU, W4ZJD5_STRPU
Pyrimidine salvage, and Regulation of DNA double-strand break processing: W4XI20_STRPU, W4XZ14_STRPU, W4XZK8_STRPU, W4Y6P6_STRPU, W4YXP9_STRPU, W4ZGP5_STRPU, W4ZJD5_STRPU
Mixed, incl. Pyrimidine nucleobase metabolic process, and Arginine metabolic process: W4X9R6_STRPU, W4XBQ0_STRPU, W4XBQ1_STRPU, W4XBV1_STRPU, W4XFL0_STRPU, W4XG15_STRPU, W4XGQ4_STRPU, W4XGX5_STRPU, W4XIB1_STRPU, W4XKI5_STRPU, W4XLG3_STRPU, W4XMY9_STRPU, W4XQA2_STRPU, W4XRB3_STRPU, W4XS07_STRPU, W4XTB1_STRPU, W4XWJ1_STRPU, W4XXM9_STRPU, W4Y084_STRPU, W4Y0J5_STRPU, W4Y334_STRPU, W4Y486_STRPU, W4Y553_STRPU, W4Y7C2_STRPU, W4YBT4_STRPU, W4YH49_STRPU, W4YKH1_STRPU, W4YM30_STRPU, W4YQD7_STRPU, W4YQG7_STRPU, W4YTA8_STRPU, W4YZ28_STRPU, W4YZX1_STRPU, W4Z060_STRPU, W4Z0H0_STRPU, W4Z4K5_STRPU, W4Z7A8_STRPU, W4Z7F5_STRPU, W4ZA88_STRPU, W4ZAZ7_STRPU, W4ZEE4_STRPU, W4ZEE5_STRPU, W4ZGL6_STRPU, W4ZGU0_STRPU, W4ZIR2_STRPU, W4ZKF0_STRPU, W4ZKQ9_STRPU, W4ZL90_STRPU
